EMBL GEMs Bibersteinia trehalosi USDA ARS USMARC 192: Amino Acid Metabolism
Organism: Bibersteinia trehalosi USDA ARS USMARC 192
3 reactions and 4 genes.
The model file names no subsystems; reactions are grouped by the subsystem or pathway that their identifiers have in BiGG, VMH, KEGG or MetaCyc, so a group may be only a fragment of its pathway.

1. L-alanine dehydrogenase, EC 1.4.1.1
   L-Alanine + H2O + NAD+ → H+ + NADH + Ammonium + Pyruvate  (cytosol)
   Genes: WP_015431867.1

2. Pyridoxal-5-phosphate synthase
   Glyceraldehyde 3-phosphate + L-Glutamine + Alpha-D-Ribose 5-phosphate → L-Glutamate + H+ + 3 H2O + Phosphate + Pyridoxal 5'-phosphate  (cytosol)
   Genes: WP_015432197.1 and WP_025328973.1

3. Ornithine transacetylase, EC 2.3.1.35
   N2-Acetyl-L-ornithine + L-Glutamate ⇌ N-Acetyl-L-glutamate + Ornithine  (cytosol)
   Genes: WP_015432113.1